FoF1-type ATP synthase in Saccharibacillus brassicae ATSA2

Genome GCF_006542275.1 (Bacilli); 8 of 12 orthologous groups present.

- AtpA, FoF1-type ATP synthase, alpha subunit (COG0056; EC 7.1.2.2): FFV09_RS08480 (WP_141447429.1, 504 aa)
- AtpD, FoF1-type ATP synthase, beta subunit (COG0055; EC 7.1.2.2): FFV09_RS08470 (WP_141447427.1, 466 aa)
- AtpG, FoF1-type ATP synthase, gamma subunit (COG0224; EC 7.1.2.2): FFV09_RS08475 (WP_141447428.1, 287 aa)
- AtpH, FoF1-type ATP synthase, delta subunit (COG0712; EC 7.1.2.2): FFV09_RS08485 (WP_141447430.1, 181 aa)
- AtpC, FoF1-type ATP synthase, epsilon subunit (COG0355; EC 7.1.2.2): FFV09_RS08465 (WP_141447426.1, 140 aa)
- AtpB, FoF1-type ATP synthase, membrane subunit a (COG0356; EC 7.1.2.2): FFV09_RS08500 (WP_141447433.1, 270 aa)
- AtpF, FoF1-type ATP synthase, membrane subunit b or b' (COG0711; EC 7.1.2.2): FFV09_RS08490 (WP_141447431.1, 161 aa)
- AtpE, FoF1-type ATP synthase, membrane subunit c/Archaeal/vacuolar-type H+-ATPase, subunit K (COG0636; EC 7.1.2.2): FFV09_RS08495 (WP_087798618.1, 74 aa)
Not found in this genome: AtpI (COG3312), AtpZ (COG5336), Atp1 (COG5756), AtpR (COG5757)
